Lipid IV(A) biosynthesis in Agitococcus lubricus

Class: Glycolipid biosynthesis. Proteins placed by automatic annotation (unreviewed entries).

Sub-pathway: lipid IV(A) from (3R)-3-hydroxytetradecanoyl-[acyl-carrier-protein] and UDP-N-acetyl-alpha-D-glucosamine
Step 1 of 6: acyl-[acyl-carrier-protein]--UDP-N-acetylglucosamine O-acyltransferase (EC 2.3.1.129). Genes: lpxA (C8N29_10371, A0A2T5J1P5)
  a (3R)-hydroxyacyl-[ACP] + UDP-N-acetyl-alpha-D-glucosamine = a UDP-3-O-[(3R)-3-hydroxyacyl]-N-acetyl-alpha-D-glucosamine + holo-[ACP] [RHEA:67812]
Step 2 of 6: UDP-3-O-acyl-N-acetylglucosamine deacetylase (EC 3.5.1.108). Genes: lpxC (C8N29_105193, A0A2T5J0N2)
  a UDP-3-O-[(3R)-3-hydroxyacyl]-N-acetyl-alpha-D-glucosamine + H2O = a UDP-3-O-[(3R)-3-hydroxyacyl]-alpha-D-glucosamine + acetate [RHEA:67816]
Step 4 of 6: UDP-2,3-diacylglucosamine diphosphatase (EC 3.6.1.54). Genes: lpxH (C8N29_103117, A0A2T5J1Q3)
  UDP-2-N,3-O-bis[(3R)-3-hydroxytetradecanoyl]-alpha-D-glucosamine + H2O = 2-N,3-O-bis[(3R)-3-hydroxytetradecanoyl]-alpha-D-glucosaminyl 1-phosphate + UMP + 2 H(+) [RHEA:25213]
Step 6 of 6: tetraacyldisaccharide 4'-kinase (EC 2.7.1.130). Genes: lpxK (C8N29_103130, A0A2T5J1S3)
  a lipid A disaccharide + ATP = a lipid IVA + ADP + H(+) [RHEA:67840]
